L-proline degradation into L-glutamate in Legionella erythra

Class: Amino-acid degradation. Proteins placed by automatic annotation (unreviewed entries).

Sub-pathway: L-glutamate from L-proline
Step 2 of 2: L-glutamate gamma-semialdehyde dehydrogenase (EC 1.2.1.88); proline dehydrogenase (EC 1.5.5.2). Genes: Lery_1051 (A0A0W0TQW8)
  L-glutamate 5-semialdehyde + NAD(+) + H2O = L-glutamate + NADH + 2 H(+) [RHEA:30235]
  L-proline + a quinone = (S)-1-pyrroline-5-carboxylate + a quinol + H(+) [RHEA:23784]
